A KEGG organism pathway
Organism: Achromobacter spanius (Prokaryotes > Bacteria > Betaproteobacteria > Achromobacter)
Projected from a reference pathway through KEGG orthologs, so not all of it need apply to this organism.

Genes
  CVS48_28265: ribonuclease III [K03685; EC 3.1.26.3]
  CVS48_27325: oligoribonuclease [K13288; EC 3.1.-.-]

The pathway described above: Ribosome biogenesis in eukaryotes - Achromobacter spanius
KEGG pathway asw03008
Class: Genetic Information Processing > Translation
